MapMan bin: Lipid metabolism > lipid degradation > sphingolipid degradation
Species: Miscanthus sinensis
Database: MapMan bin assignment (PLAZA 5.0)
Identifier: 5.7.5
Parent bin: Lipid metabolism > lipid degradation
Child terms with annotated genes: Lipid metabolism > lipid degradation > sphingolipid degradation > glucosylceramidase (GCD) (6); Lipid metabolism > lipid degradation > sphingolipid degradation > ceramidase activities (10); Lipid metabolism > lipid degradation > sphingolipid degradation > sphingosine kinase (4); Lipid metabolism > lipid degradation > sphingolipid degradation > sphingosine-1-phosphate lyase (2)

Lipid metabolism > lipid degradation > sphingolipid degradation > glucosylceramidase (GCD) (6):
- Misin01G203900
- Misin04G116900
- Misin07G211200
- Misin09G088500
- Misin10G068400
- Misin13G006000

Lipid metabolism > lipid degradation > sphingolipid degradation > ceramidase activities (10):
- Misin01G117000
- Misin01G117200
- Misin02G104300
- Misin02G104800
- Misin05G025000
- Misin05G205100
- Misin05G205200
- Misin06G017500
- Misin06G194500
- Misin06G194600

Lipid metabolism > lipid degradation > sphingolipid degradation > sphingosine kinase (4):
- Misin03G325600
- Misin04G323900
- Misin05G292800
- Misin06G281400

Lipid metabolism > lipid degradation > sphingolipid degradation > sphingosine-1-phosphate lyase (2):
Misin05G091200 Misin06G097200
